Organism: Fusarium langsethiae. Proteins placed by automatic annotation (unreviewed entries).

Sub-pathway: protein N(6)-(lipoyl)lysine from octanoyl-[acyl-carrier-protein]
Step 2 of 2: lipoyl synthase (EC 2.8.1.8). Genes: FLAG1_07489 (A0A0N0DDG6)
  [[Fe-S] cluster scaffold protein carrying a second [4Fe-4S](2+) cluster] + N(6)-octanoyl-L-lysyl-[protein] + 2 oxidized [2Fe-2S]-[ferredoxin] + 2 S-adenosyl-L-methionine + 4 H(+) = [[Fe-S] cluster scaffold protein] + N(6)-[(R)-dihydrolipoyl]-L-lysyl-[protein] + 4 Fe(3+) + 2 hydrogen sulfide + 2 5'-deoxyadenosine + 2 L-methionine + 2 reduced [2Fe-2S]-[ferredoxin] [RHEA:16585]

Not placed at a step:
Other members. Genes: FLAG1_05330 (A0A0N0DEZ4)

Pathway: protein lipoylation via endogenous pathway (protein modification) in Fusarium langsethiae.
